A KEGG organism pathway
Organism: Brettanomyces bruxellensis (Eukaryotes > Fungi > Ascomycetes > Pichiomycetes)
Projected from a reference pathway through KEGG orthologs, so not all of it need apply to this organism.

[Reaction sequence 1]
Step 1: L-Glutamate => gamma-L-Glutamyl-L-cysteine. ATP + L-Glutamate + L-Cysteine <=> ADP + Orthophosphate + gamma-L-Glutamyl-L-cysteine (R00894, EC 6.3.2.2). Catalysed by glutamate---cysteine ligase catalytic subunit: BRETT_004126.
Step 2: gamma-L-Glutamyl-L-cysteine => Glutathione. ATP + gamma-L-Glutamyl-L-cysteine + Glycine <=> ADP + Orthophosphate + Glutathione (R00497, EC 6.3.2.3). Catalysed by glutathione synthase: BRETT_003059.

[Further reactions]
  5-Oxoproline => L-Glutamate. ATP + 5-Oxoproline + 2 H2O <=> ADP + Orthophosphate + L-Glutamate (R00251, EC 3.5.2.9). Catalysed by 5-oxoprolinase (ATP-hydrolysing): BRETT_001022, OXP1 (BRETT_004209).
  NADPH + Glutathione disulfide => NADP+ + Glutathione. 2 Glutathione + NADP+ <=> Glutathione disulfide + NADPH + H+ (R00115, EC 1.8.1.7). Catalysed by glutathione reductase (NADPH): GLR1 (BRETT_001513).
  Cys-Gly => Glycine + L-Cysteine. Cys-Gly + H2O <=> L-Cysteine + Glycine (R00899, EC 3.4.13.-). Catalysed by Cys-Gly metallodipeptidase DUG1: DUG1 (BRETT_002569).
  RX + Glutathione => R-S-Glutathione. RX + Glutathione <=> Halide + R-S-Glutathione (R03522, EC 2.5.1.18). Catalysed by glutathione S-transferase: BRETT_001019, BRETT_002227, URE2 (BRETT_002247), BRETT_003563.
  R-S-Cysteinylglycine => S-Substituted L-cysteine + Glycine. R-S-Cysteinylglycine + H2O <=> S-Substituted L-cysteine + Glycine (R04951, EC 3.4.13.-). Catalysed by Cys-Gly metallodipeptidase DUG1: DUG1.
  Glutathione <=> Cys-Gly + 5-Oxoproline (R11861, EC 4.3.2.7). Catalysed by glutathione-specific gamma-glutamylcyclotransferase: BRETT_004325.
  Glutathione => Glutathione disulfide. 2 Glutathione + ROOH <=> Glutathione disulfide + H2O + ROH (R12578, EC 1.11.1.27). Catalysed by glutaredoxin/glutathione-dependent peroxiredoxin: BRETT_002845, BRETT_002861.
  Spermidine => Spermine. S-Adenosylmethioninamine + Spermidine <=> 5'-Methylthioadenosine + Spermine (R02869, EC 2.5.1.22). Catalysed by spermine synthase: BRETT_003792.
  Tryparedoxin => Tryparedoxin disulfide. 2'-Deoxyribonucleoside diphosphate + Tryparedoxin disulfide + H2O <=> Ribonucleoside diphosphate + Tryparedoxin (R08363, EC 1.17.4.1). Catalysed by ribonucleoside-diphosphate reductase subunit M1: BRETT_005042, RNR1 (BRETT_000971); ribonucleoside-diphosphate reductase subunit M2: RNR2 (BRETT_003625).
  Trypanothione => Trypanothione disulfide. 2'-Deoxyribonucleoside diphosphate + Trypanothione disulfide + H2O <=> Ribonucleoside diphosphate + Trypanothione (R08364, EC 1.17.4.1). Catalysed by ribonucleoside-diphosphate reductase subunit M1: BRETT_005042, RNR1; ribonucleoside-diphosphate reductase subunit M2: RNR2.
  NADP+ => NADPH. Isocitrate + NADP+ <=> 2-Oxoglutarate + CO2 + NADPH + H+ (R00267, EC 1.1.1.42). Catalysed by isocitrate dehydrogenase: IDP1_1 (BRETT_002318), IDP1_2 (BRETT_002661), IDP2 (BRETT_002662).
  NADP+ => NADPH. 6-Phospho-D-gluconate + NADP+ <=> D-Ribulose 5-phosphate + CO2 + NADPH + H+ (R01528, EC 1.1.1.44). Catalysed by 6-phosphogluconate dehydrogenase: GND1 (BRETT_000438).
  NADP+ => NADPH. beta-D-Glucose 6-phosphate + NADP+ <=> D-Glucono-1,5-lactone 6-phosphate + NADPH + H+ (R02736, EC 1.1.1.363, 1.1.1.49). Catalysed by glucose-6-phosphate 1-dehydrogenase: BRETT_004405.
  L-Ornithine => Putrescine. L-Ornithine <=> Putrescine + CO2 (R00670, EC 4.1.1.17). Catalysed by ornithine decarboxylase: BRETT_004309.
  Putrescine => Spermidine. S-Adenosylmethioninamine + Putrescine <=> 5'-Methylthioadenosine + Spermidine (R01920, EC 2.5.1.16). Catalysed by spermidine synthase: SPE3 (BRETT_001090).
  Cadaverine => Aminopropylcadaverine. S-Adenosylmethioninamine + Cadaverine <=> 5'-Methylthioadenosine + Aminopropylcadaverine (R08359, EC 2.5.1.16). Catalysed by spermidine synthase: SPE3.

The pathway described above: Glutathione metabolism - Brettanomyces bruxellensis
KEGG pathway bbrx00480
Class: Metabolism > Metabolism of other amino acids
